Glutathione biosynthesis in Bos grunniens

Class: Sulfur metabolism. Proteins placed by automatic annotation (unreviewed entries).

Sub-pathway: glutathione from L-cysteine and L-glutamate
Step 1 of 2: glutamate--cysteine ligase (EC 6.3.2.2). Genes: GCLC (A0A8B9YGE8)
  L-cysteine + L-glutamate + ATP = gamma-L-glutamyl-L-cysteine + ADP + phosphate + H(+) [RHEA:13285]
Step 2 of 2: glutathione synthase (EC 6.3.2.3). Genes: GSS (A0A8B9WX87)
  gamma-L-glutamyl-L-cysteine + glycine + ATP = glutathione + ADP + phosphate + H(+) [RHEA:13557]

Not placed at a step:
Other members. Genes: GCLM (A0A8B9W216)
